Pathway: Xylene degradation - Dyella sp. GSA-30
KEGG pathway dyg00622
Organism: Dyella sp. GSA-30 (Prokaryotes > Bacteria > other Gammaproteobacteria > Dyella)
Genes are placed on KEGG's reference pathway by orthology. The organism may not use every step.
Class: Metabolism > Xenobiotics biodegradation and metabolism

[Reactions]
2-Hydroxy-5-methyl-cis,cis-muconic semialdehyde => 2-Hydroxy-5-methyl-cis,cis-muconate. 2-Hydroxy-5-methyl-cis,cis-muconic semialdehyde + NAD+ + H2O <=> 2-Hydroxy-5-methyl-cis,cis-muconate + NADH + H+ (R05353, EC 1.2.1.85). Catalysed by aminomuconate-semialdehyde/2-hydroxymuconate-6-semialdehyde dehydrogenase: DYGSA30_20930.
2-Hydroxy-5-methyl-cis,cis-muconate <=> 2-Oxo-5-methyl-cis-muconate (R05389, EC 5.3.2.6). Catalysed by 4-oxalocrotonate tautomerase: DYGSA30_40020.
